A KEGG organism pathway
Organism: Crenobacter cavernae (Prokaryotes > Bacteria > Betaproteobacteria > Crenobacter)
Projected from a reference pathway through KEGG orthologs, so not all of it need apply to this organism.

## Genes
pgaC (DWG20_03865): poly-beta-1,6 N-acetyl-D-glucosamine synthase [K11936; EC 2.4.1.-]
pgaC (DWG20_12525): poly-beta-1,6 N-acetyl-D-glucosamine synthase [K11936; EC 2.4.1.-]
pgaC (DWG20_12540): poly-beta-1,6 N-acetyl-D-glucosamine synthase [K11936; EC 2.4.1.-]
pgaD (DWG20_03870): poly-beta-1,6-N-acetyl-D-glucosamine biosynthesis protein PgaD [K11937]
pgaD (DWG20_12535): poly-beta-1,6-N-acetyl-D-glucosamine biosynthesis protein PgaD [K11937]
cysE (DWG20_04225): serine O-acetyltransferase [K00640; EC 2.3.1.30]

Name of this pathway: Exopolysaccharide biosynthesis - Crenobacter cavernae
KEGG pathway ccah00543
Class: Metabolism > Glycan biosynthesis and metabolism
